Photosystem II in Trichocoleus desertorum NBK24

Genome GCF_030409055.1 (Cyanobacteriota); 25 of 26 orthologous groups present.

- PsbA, Photosystem II reaction center D1, PsbA (COG5716): PH595_RS02955 (WP_290226393.1, 360 aa), PH595_RS03665 (WP_290226560.1, 360 aa), PH595_RS09830 (WP_290222623.1, 352 aa), PH595_RS10805 (WP_290228123.1, 360 aa)
- PsbB, Photosystem II reaction center chlorophyll a-binding protein CP47, PsbB (COG5717): PH595_RS16790 (WP_290222369.1, 509 aa)
- PsbC, Photosystem II reaction center chlorophyll a-binding protein CP43, PsbC (COG5718): PH595_RS09835 (WP_290227922.1, 461 aa)
- PsbE, Photosystem II cytochrome b559 alpha subunit, PsbE (COG5720): PH595_RS19230 (WP_290223204.1, 81 aa)
- PsbF, Photosystem II cytochrome b559 beta chain, PsbF (COG5721): PH595_RS19225 (WP_290223202.1, 44 aa)
- PsbH, Photosystem II reaction center 10 kDa phosphoprotein, PsbH (COG5722): PH595_RS14665 (WP_190433979.1, 67 aa)
- PsbI, Photosystem II reaction center protein I, PsbI, oxygen-evolving center (COG5723): PH595_RS15145 (WP_290221815.1, 38 aa)
- PsbJ, Photosystem II reaction center protein J, PsbJ (COG5724): PH595_RS19215 (WP_290223199.1, 39 aa)
- PsbK, Photosystem II reaction center protein K, PsbK (COG5725): PH595_RS05885 (WP_009768893.1, 45 aa)
- PsbL, Photosystem II reaction center protein L, PsbL (COG5726): PH595_RS19220 (WP_290223200.1, 41 aa)
- PsbM, Photosystem II reaction center protein M, PsbM (COG5727): PH595_RS16780 (WP_290222365.1, 39 aa)
- PsbN, Photosystem II reaction center protein N, PsbN (COG5728): PH595_RS14660 (WP_290221653.1, 43 aa)
- PsbO, Photosystem II reaction center Mn-stabilizing protein, PsbO (COG5729): PH595_RS13840 (WP_290221504.1, 279 aa)
- PsbP, Photosystem II reaction center protein P, PsbP (COG5730): PH595_RS20670 (WP_290223741.1, 180 aa)
- PsbT, Photosystem II reaction center protein T, PsbT/Ycf8 (COG5731): PH595_RS16795 (WP_190433832.1, 31 aa)
- PsbW, Photosystem II reaction center protein W, PsbW/Psb28/Ycf79 (COG5732): PH595_RS19175 (WP_290223182.1, 111 aa)
- PsbX, Photosystem II reaction center protein X, PsbX (COG5733): PH595_RS13485 (WP_290221403.1, 39 aa)
- PsbY, Photosystem II reaction center protein Y, PsbY (COG5734): PH595_RS12055 (WP_315870994.1, 39 aa)
- PsbZ, Photosystem II reaction center protein Z, PsbZ/Ycf9 (COG5735): PH595_RS10715 (WP_290228107.1, 63 aa)
- Psb27, Photosystem II reaction center 11 kD protein, Psb27 (COG5736): PH595_RS16100 (WP_290222120.1, 131 aa)
- PsbU, Photosystem II 12 kDa extrinsic protein PsbU (COG5737): PH595_RS15630 (WP_290221978.1, 143 aa)
- PsbV, Photosystem II cytochrome c550, PsbV (COG5738): PH595_RS13890 (WP_290221514.1, 163 aa), PH595_RS13895 (WP_290221515.1, 162 aa)
- PsbQ, Photosystem II oxygen-evolving enhancer PsbQ/CyanoQ (COG5739): PH595_RS10225 (WP_290228013.1, 147 aa)
- THF1, Photosystem II biogenesis protein Psb29 (thylakoid formation protein THF1) (COG5740): PH595_RS18435 (WP_315871094.1, 241 aa)
- Ycf12, Photosystem II subunit Psb30 (=Ycf12) (COG5741): PH595_RS18930 (WP_290223108.1, 43 aa)
Not found in this genome: PsbD (COG5719)
